A KEGG organism pathway
Organism: Pteronotus mesoamericanus (Parnell's mustached bat) (Eukaryotes > Animals > Mammals > Chiroptera)
Derived from the reference map by orthology, which does not show that the pathway is active here.

Genes:
  LIPA (129069995): lysosomal acid lipase/cholesteryl ester hydrolase [K01052; EC 3.1.1.13]
  PPT2 (129067341): palmitoyl-protein thioesterase [K01074; EC 3.1.2.22]
  PPT1 (129069343): palmitoyl-protein thioesterase [K01074; EC 3.1.2.22]
  NAGPA (129083388): N-acetylglucosamine-1-phosphodiester alpha-N-acetylglucosaminidase [K01125; EC 3.1.4.45]
  GALNS (129083148): N-acetylgalactosamine-6-sulfatase [K01132; EC 3.1.6.4]
  ARSA (129068293): arylsulfatase A [K01134; EC 3.1.6.8]
  ARSB (129074636): arylsulfatase B [K01135; EC 3.1.6.12]
  IDS (129082224): iduronate 2-sulfatase [K01136; EC 3.1.6.13]
  GNS (129075848): N-acetylglucosamine-6-sulfatase [K01137; EC 3.1.6.14]
  DNASE2 (129062559): deoxyribonuclease II [K01158; EC 3.1.22.1]
  DNASE2B (129065606): deoxyribonuclease II [K01158; EC 3.1.22.1]
  NEU1 (129067326): sialidase-1 [K01186; EC 3.2.1.18]
  GLA (129069612): alpha-galactosidase A isoform X1 [K01189; EC 3.2.1.22]
  MANBA (129085320): beta-mannosidase [K01192; EC 3.2.1.25]
  GUSB (129083739): beta-glucuronidase isoform X1 [K01195; EC 3.2.1.31]
  HYAL4 (129062992): hyaluronidase-4 [K01197; EC 3.2.1.35]
  SPAM1 (129063219): hyaluronidase PH-20 [K01197; EC 3.2.1.35]
  HYAL3 (129087553): hyaluronidase-3 [K01197; EC 3.2.1.35]
  HYAL1 (129087598): hyaluronidase-1 isoform X1 [K01197; EC 3.2.1.35]
  HYAL2 (129087630): hyaluronidase-2 [K01197; EC 3.2.1.35]
  GBA1 (129062438): glucosylceramidase [K01201; EC 3.2.1.45]
  GALC (129065849): galactosylceramidase [K01202; EC 3.2.1.46]
  NAGA (129077872): alpha-N-acetylgalactosaminidase [K01204; EC 3.2.1.49]
  NAGLU (129087066): alpha-N-acetylglucosaminidase [K01205; EC 3.2.1.50]
  FUCA2 (129066936): plasma alpha-L-fucosidase [K01206; EC 3.2.1.51]
  FUCA1 (129069165): tissue alpha-L-fucosidase [K01206; EC 3.2.1.51]
  IDUA (129077467): L-iduronidase [K01217; EC 3.2.1.76]
  CTSC (129072821): dipeptidyl peptidase 1 isoform X1 [K01275; EC 3.4.14.1]
  TPP1 (129076406): tripeptidyl-peptidase 1 isoform X1 [K01279; EC 3.4.14.9]
  129074070: cathepsin G-like [K01319; EC 3.4.21.20]
  129074071: cathepsin G-like [K01319; EC 3.4.21.20]
  CTSB (129072553): cathepsin B [K01363; EC 3.4.22.1]
  129076820: LOW QUALITY PROTEIN: procathepsin L-like [K01365; EC 3.4.22.15]
  CTSL (129078478): LOW QUALITY PROTEIN: procathepsin L [K01365; EC 3.4.22.15]
  129082206: LOW QUALITY PROTEIN: procathepsin L-like [K01365; EC 3.4.22.15]
  129082301: procathepsin L-like isoform X1 [K01365; EC 3.4.22.15]
  129082379: procathepsin L [K01365; EC 3.4.22.15]
  CTSH (129083088): pro-cathepsin H [K01366; EC 3.4.22.16]
  CTSS (129076822): cathepsin S [K01368; EC 3.4.22.27]
  LGMN (129065818): legumain [K01369; EC 3.4.22.34]
  CTSK (129076823): cathepsin K [K01371; EC 3.4.22.38]
  129076831: LOW QUALITY PROTEIN: cathepsin K-like [K01371; EC 3.4.22.38]
  CTSF (129068551): cathepsin F [K01373; EC 3.4.22.41]
  CTSO (129072574): cathepsin O [K01374; EC 3.4.22.42]
  CTSD (129068493): cathepsin D [K01379; EC 3.4.23.5]
  CTSE (129062038): cathepsin E [K01382; EC 3.4.23.34]
  AGA (129064709): N4-(beta-N-acetylglucosaminyl)-L-asparaginase [K01444; EC 3.5.1.26]
  SGSH (129086635): N-sulfoglucosamine sulfohydrolase [K01565; EC 3.10.1.1]
  ATP6V1H (129088281): V-type proton ATPase subunit H isoform X1 [K02144]
  ATP6V1A (129073664): V-type proton ATPase catalytic subunit A [K02145; EC 7.1.2.2]
  ATP6V0D1 (129075272): V-type proton ATPase subunit d 1 [K02146]
  ATP6V0D2 (129088520): V-type proton ATPase subunit d 2 [K02146]
  ATP6V1B2 (129075004): V-type proton ATPase subunit B, brain isoform [K02147]
  ATP6V1B1 (129081391): V-type proton ATPase subunit B, kidney isoform [K02147]
  ATP6V1C2 (129067603): V-type proton ATPase subunit C 2 [K02148]
  ATP6V1C1 (129084258): V-type proton ATPase subunit C 1 [K02148]
  ATP6V1D (129065953): V-type proton ATPase subunit D [K02149]
  ATP6V1E2 (129064665): V-type proton ATPase subunit E 2 [K02150]
  129073566: V-type H+-transporting ATPase subunit E [K02150]
  ATP6V1E1 (129080989): V-type proton ATPase subunit E 1 [K02150]
  ATP6V1F (129062792): V-type proton ATPase subunit F [K02151]
  ATP6V1G2 (129067305): V-type proton ATPase subunit G 2 isoform X1 [K02152]
  ATP6V1G3 (129072869): V-type proton ATPase subunit G 3 [K02152]
  ATP6V1G1 (129079326): V-type proton ATPase subunit G 1 [K02152]
  ATP6V0E2 (129062812): V-type proton ATPase subunit e 2 [K02153]
  129063243: V-type H+-transporting ATPase subunit e [K02153]
  129066473: V-type H+-transporting ATPase subunit e [K02153]
  129066475: V-type H+-transporting ATPase subunit e [K02153]
  ATP6V0A4 (129063486): V-type proton ATPase 116 kDa subunit a 4 [K02154]
  TCIRG1 (129068339): V-type proton ATPase 116 kDa subunit a 3 [K02154]
  ATP6V0A1 (129086936): V-type proton ATPase 116 kDa subunit a 1 isoform X1 [K02154]
  ATP6V0A2 (129087389): V-type proton ATPase 116 kDa subunit a 2 isoform X1 [K02154]
  ATP6V0C (129083613): V-type proton ATPase 16 kDa proteolipid subunit c [K02155]
  ATP6V0B (129069105): V-type proton ATPase 21 kDa proteolipid subunit c'' [K03661]
  ATP6AP1 (129074371): V-type proton ATPase subunit S1 [K03662]
  LAMTOR3 (129085332): ragulator complex protein LAMTOR3 isoform X1 [K04370]
  CLTA (129079422): clathrin light chain A isoform X1 [K04644]
  CLTB (129066712): clathrin light chain B isoform X1 [K04645]
  CLTC (129071566): clathrin heavy chain 1 isoform X1 [K04646]
  MCOLN1 (129064993): mucolipin-1 [K04992]
  MCOLN2 (129065582): mucolipin-2 [K04993]
  MCOLN3 (129065583): mucolipin-3 [K04994]
  CLCN7 (129083567): H(+)\/Cl(-) exchange transporter 7 [K05016]
  TLR3 (129064878): toll-like receptor 3 [K05401]
  TLR7 (129076961): toll-like receptor 7 [K05404]
  ABCA2 (129079151): ATP-binding cassette sub-family A member 2 [K05642]
  ABCA5 (129070244): cholesterol transporter ABCA5 [K05648]
  ABCB9 (129087434): ABC-type oligopeptide transporter ABCB9 [K05656]
  PLA2G15 (129075255): phospholipase A2 group XV isoform X1 [K06129; EC 3.1.1.5]
  CD63 (129084788): CD63 antigen [K06497]
  CD68 (129072185): CD68 antigen [K06501]
  LAMP1 (129064756): lysosome-associated membrane glycoprotein 1 isoform X1 [K06528]
  LAMP2 (129065422): lysosome-associated membrane glycoprotein 2 isoform X1 [K06528]
  CD164 (129067692): CD164 antigen [K06546]
  LAMP3 (129073483): lysosomal-associated membrane protein 3 [K06562]
  IGF2R (129088288): cation-independent mannose-6-phosphate receptor [K06564]
  MTOR (129075656): serine/threonine-protein kinase mTOR [K07203; EC 2.7.11.1]
  RPTOR (129086631): regulatory-associated protein of mTOR [K07204]
  RAB7A (129081803): ras-related protein Rab-7a [K07897; EC 3.6.5.2]
  ARL8A (129072936): ADP-ribosylation factor-like protein 8 [K07955]
  ARL8B (129087592): ADP-ribosylation factor-like protein 8 [K07955]
  SLC2A6 (129079165): solute carrier family 2, facilitated glucose transporter member 6 [K08144]
  GNPTAB (129071379): UDP-N-acetylglucosamine-lysosomal-enzyme [K08239; EC 2.7.8.17]
  MLST8 (129083602): target of rapamycin complex subunit LST8 isoform X1 [K08266]
  BLOC1S4 (129077671): biogenesis of lysosome-related organelles complex 1 subunit 4 [K08366]
  STX17 (129079393): syntaxin-17 [K08491]
  SNAP29 (129086369): synaptosomal-associated protein 29 [K08509]
  VAMP8 (129073960): vesicle-associated membrane protein 8 [K08512]
  VAMP7 (129069577): vesicle-associated membrane protein 7 [K08515]
  129077798: vesicle-associated membrane protein 7-like [K08515]
  129082959: LOW QUALITY PROTEIN: napsin-A-like [K08565; EC 3.4.23.-]
  NAPSA (129082964): napsin-A [K08565; EC 3.4.23.-]
  CTSZ (129070594): cathepsin Z [K08568; EC 3.4.18.1]
  CTSW (129068566): cathepsin W [K08569; EC 3.4.22.-]
  TFE3 (129065209): transcription factor E3 isoform X1 [K09105]
  MITF (129088216): microphthalmia-associated transcription factor isoform X1 [K09455]
  GNPTG (129083563): N-acetylglucosamine-1-phosphate transferase, gamma subunit [K10087]
  M6PR (129085031): cation-dependent mannose-6-phosphate receptor isoform X1 [K10089]
  TLR9 (129087671): toll-like receptor 9 [K10161]
  TLR8 (129076962): toll-like receptor 8 [K10170]
  HGSNAT (129064778): heparan-alpha-glucosaminide N-acetyltransferase [K10532; EC 2.3.1.78]
  TELO2 (129083569): telomere length regulation protein TEL2 homolog [K11137]
  AP2A2 (129068487): AP-2 complex subunit alpha-2 isoform X1 [K11824]
  AP2A1 (129082942): AP-2 complex subunit alpha-1 isoform X1 [K11824]
  129065184: AP-2 complex subunit beta-1 [K11825]
  129066957: AP-2 complex subunit beta-1 [K11825]
  129070826: AP-2 complex subunit beta-1 [K11825]
  AP2B1 (129086551): AP-2 complex subunit beta isoform X1 [K11825]
  AP2M1 (129077058): AP-2 complex subunit mu [K11826]
  AP2S1 (129082772): AP-2 complex subunit sigma [K11827]
  SLC17A5 (129067579): sialin isoform X1 [K12301]
  ENTPD4 (129075018): ectonucleoside triphosphate diphosphohydrolase 4 isoform X1 [K12305; EC 3.6.1.6]
  MFSD8 (129062380): major facilitator superfamily domain-containing protein 8 [K12307]
  GLB1 (129088209): beta-galactosidase [K12309; EC 3.2.1.23]
  CTBS (129065577): di-N-acetylchitobiase [K12310; EC 3.2.1.-]
  MAN2B1 (129062529): lysosomal alpha-mannosidase [K12311; EC 3.2.1.24]
  GAA (129086469): lysosomal alpha-glucosidase [K12316; EC 3.2.1.20]
  SLC11A1 (129080640): natural resistance-associated macrophage protein 1 isoform X1 [K12347]
  ASAH1 (129064868): acid ceramidase [K12348; EC 3.5.1.23]
  SMPD1 (129076400): sphingomyelin phosphodiesterase [K12350; EC 3.1.4.12]
  CLN6 (129064147): ceroid-lipofuscinosis neuronal protein 6 [K12359]
  CLN8 (129064719): ceroid-lipofuscinosis neuronal protein 8 [K12360]
  HEXA (129062363): beta-hexosaminidase subunit alpha isoform X1 [K12373; EC 3.2.1.52]
  HEXB (129074620): beta-hexosaminidase subunit beta [K12373; EC 3.2.1.52]
  PSAP (129069905): prosaposin [K12382]
  PSAPL1 (129077669): proactivator polypeptide-like 1 [K12382]
  GM2A (129066376): ganglioside GM2 activator isoform X1 [K12383]
  SCARB2 (129085394): lysosome membrane protein 2 [K12384]
  NPC1 (129078642): NPC intracellular cholesterol transporter 1 [K12385]
  CTNS (129072385): cystinosin isoform X1 [K12386]
  LAPTM4A (129067440): lysosomal-associated transmembrane protein [K12387]
  LAPTM5 (129069247): lysosomal-associated transmembrane protein [K12387]
  LAPTM4B (129084230): lysosomal-associated transmembrane protein [K12387]
  SORT1 (129063821): sortilin isoform X1 [K12388]
  CLN3 (129078077): battenin [K12389]
  CLN5 (129080921): ceroid-lipofuscinosis neuronal protein 5 [K12390]
  AP1G2 (129074144): AP-1 complex subunit gamma-1 [K12391]
  AP1G1 (129075218): AP-1 complex subunit gamma-1 [K12391]
  AP1B1 (129087332): AP-1 complex subunit beta-1 [K12392]
  AP1M2 (129061550): AP-1 complex subunit mu [K12393]
  AP1M1 (129074946): AP-1 complex subunit mu [K12393]
  AP1S2 (129076914): AP-1 complex subunit sigma 1/2 [K12394]
  AP1S1 (129083448): AP-1 complex subunit sigma 1/2 [K12394]
  AP1S3 (129080614): AP-1 complex subunit sigma-3 [K12395]
  AP3D1 (129081442): AP-3 complex subunit delta [K12396]
  AP3B1 (129074633): AP-3 complex subunit beta [K12397]
  AP3B2 (129082809): AP-3 complex subunit beta [K12397]
  AP3M2 (129064791): AP-3 complex subunit mu [K12398]
  AP3M1 (129069863): AP-3 complex subunit mu [K12398]
  129070907: AP-3 complex subunit sigma [K12399]
  AP3S2 (129073913): AP-3 complex subunit sigma [K12399]
  AP3S1 (129083889): AP-3 complex subunit sigma [K12399]
  AP4E1 (129064249): AP-4 complex subunit epsilon-1 [K12400]
  AP4B1 (129063698): AP-4 complex subunit beta-1 [K12401]
  AP4M1 (129083825): AP-4 complex subunit mu-1 [K12402]
  AP4S1 (129074183): AP-4 complex subunit sigma-1 [K12403]
  GGA1 (129071320): ADP-ribosylation factor-binding protein GGA [K12404]
  GGA2 (129076741): ADP-ribosylation factor-binding protein GGA [K12404]
  GGA3 (129086546): ADP-ribosylation factor-binding protein GGA [K12404]
  CTSA (129070652): lysosomal protective protein isoform X1 [K13289; EC 3.4.16.5]
  NPC2 (129065897): NPC intracellular cholesterol transporter 2 [K13443]
  SUMF1 (129087579): formylglycine-generating enzyme [K13444; EC 1.8.3.7]
  TPCN2 (129068334): two pore channel protein 2 isoform X1 [K14077]
  SLC36A1 (129066532): proton-coupled amino acid transporter 1 isoform X1 [K14209]
  129066534: proton-coupled amino acid transporter 2-like [K14209]
  SLC36A3 (129066761): proton-coupled amino acid transporter 3 [K14209]
  SLC36A4 (129074006): neutral amino acid uniporter 4 isoform X1 [K14209]
  ACP5 (129061570): tartrate-resistant acid phosphatase type 5 [K14379; EC 3.1.3.2]
  ACP2 (129081433): lysosomal acid phosphatase isoform X1 [K14410; EC 3.1.3.2]
  SLC15A3 (129062633): solute carrier family 15 member 3 [K14638]
  SLC15A4 (129087133): solute carrier family 15 member 4 [K14638]
  SLC38A9 (129071972): neutral amino acid transporter 9 [K14995]
  SLC29A1 (129067490): equilibrative nucleoside transporter 1 isoform X1 [K15014]
  SLC29A2 (129068372): LOW QUALITY PROTEIN: equilibrative nucleoside transporter 2 [K15014]
  SLC29A3 (129069910): equilibrative nucleoside transporter 3 [K15014]
  TFEB (129067445): transcription factor EB [K15590]
  AKT1S1 (129082947): proline-rich AKT1 substrate 1 isoform X1 [K16184]
  RRAGB (129064607): ras-related GTP-binding protein B isoform X1 [K16185]
  RRAGA (129078342): ras-related GTP-binding protein A [K16185]
  129078361: Ras-related GTP-binding protein A/B [K16185]
  RRAGD (129067632): ras-related GTP-binding protein D [K16186]
  RRAGC (129069326): ras-related GTP-binding protein C isoform X1 [K16186]
  LAMTOR5 (129063947): ragulator complex protein LAMTOR5 [K16344]
  129083496: ragulator complex protein LAMTOR5 [K16344]
  129088045: ragulator complex protein LAMTOR5 [K16344]
  BLOC1S2 (129077120): biogenesis of lysosome-related organelles complex 1 subunit 2 [K16750]
  TPCN1 (129087436): two pore channel protein 1 [K16896]
  VPS26A (129069927): vacuolar protein sorting-associated protein 26A/B [K18466]
  VPS26B (129075384): vacuolar protein sorting-associated protein 26A/B [K18466]
  VPS29 (129087292): vacuolar protein sorting-associated protein 29 [K18467]
  VPS35 (129068183): vacuolar protein sorting-associated protein 35 [K18468]
  AP5B1 (129068392): AP-5 complex subunit beta-1 [K19022]
  AP5M1 (129066007): AP-5 complex subunit mu-1 [K19023]
  AP5S1 (129070523): AP-5 complex subunit sigma-1 [K19024]
  AP5Z1 (129087547): AP-5 complex subunit zeta-1 [K19025]
  SPG11 (129064280): spatacsin [K19026]
  ZFYVE26 (129065944): zinc finger FYVE domain-containing protein 26 [K19027]
  LITAF (129083681): lipopolysaccharide-induced tumor necrosis factor-alpha factor [K19363]
  VPS13C (129064199): vacuolar protein sorting-associated protein 13A/C [K19525]
  VPS13A (129078246): vacuolar protein sorting-associated protein 13A/C [K19525]
  SNAPIN (129062413): SNARE-associated protein Snapin [K20002]
  OSBPL2 (129073872): oxysterol-binding protein-related protein 1/2 [K20174]
  OSBPL1A (129078648): oxysterol-binding protein-related protein 1/2 [K20174]
  VPS11 (129085950): vacuolar protein sorting-associated protein 11 homolog isoform X1 [K20179]
  VPS16 (129070809): vacuolar protein sorting-associated protein 16 homolog [K20180]
  VPS18 (129064345): vacuolar protein sorting-associated protein 18 homolog [K20181]
  VPS33A (129087164): vacuolar protein sorting-associated protein 33A isoform X1 [K20182]
  VPS39 (129064331): vam6/Vps39-like protein isoform X1 [K20183]
  VPS41 (129063121): vacuolar protein sorting-associated protein 41 homolog isoform X1 [K20184]
  BLOC1S1 (129084789): biogenesis of lysosome-related organelles complex 1 subunit 1 [K20185]
  BLOC1S5 (129085530): biogenesis of lysosome-related organelles complex 1 subunit 5 [K20187]
  BLOC1S6 (129064275): biogenesis of lysosome-related organelles complex 1 subunit 6 [K20188]
  DTNBP1 (129085493): dysbindin [K20189]
  LAMTOR1 (129072718): ragulator complex protein LAMTOR1 [K20397]
  LAMTOR2 (129062449): ragulator complex protein LAMTOR2 [K20398]
  LAMTOR4 (129083468): ragulator complex protein LAMTOR4 isoform X1 [K20399]
  DEPTOR (129084300): DEP domain-containing mTOR-interacting protein [K20402]
  TTI1 (129070713): TELO2-interacting protein 1 homolog [K20403]
  OSBP (129062707): oxysterol-binding protein 1 [K20456]
  OSBPL6 (129061785): oxysterol-binding protein-related protein 3/6/7 [K20463]
  OSBPL3 (129063406): oxysterol-binding protein-related protein 3/6/7 [K20463]
  OSBPL7 (129087011): oxysterol-binding protein-related protein 3/6/7 [K20463]
  OSBPL5 (129068515): oxysterol-binding protein-related protein 5 [K20464]
  KXD1 (129074850): KxDL motif-containing protein 1 [K20818]
  BORCS5 (129085016): BLOC-1 related complex subunit 5 [K20819]
  BORCS6 (129072279): BLOC-1 related complex subunit 6 [K20820]
  BORCS7 (129077303): BLOC-1 related complex subunit 7 [K20821]
  BORCS8 (129074994): BLOC-1 related complex subunit 8 [K20822]
  SLC11A2 (129084847): natural resistance-associated macrophage protein 2 isoform X1 [K21398]
  FIG4 (129067698): polyphosphoinositide phosphatase isoform X1 [K22913; EC 3.1.3.-]
  PLEKHM1 (129086420): pleckstrin homology domain-containing family M member 1 [K23282]
  OSTM1 (129067680): osteopetrosis-associated transmembrane protein 1 (chloride channel 7 beta subunit) [K23863]
  DMXL2 (129064247): rabconnectin-3a [K24155]
  DMXL1 (129083883): rabconnectin-3a [K24155]
  ROGDI (129083663): protein rogdi [K24628]
  WDR7 (129078739): rabconnectin-3b [K24738]
  TMEM175 (129077469): endosomal\/lysosomal proton channel TMEM175 isoform X1 [K24915]
  NCOA7 (129067756): nuclear receptor coactivator 7 [K25442]
  LYSET (129065814): lysosomal enzyme trafficking factor [K26747]
  GPR155 (129061879): integral membrane protein GPR155 [K28455]

The pathway described above: Lysosome - Pteronotus mesoamericanus (Parnell's mustached bat)
KEGG pathway ppam04142
Class: Cellular Processes > Transport and catabolism
